# D-Amino acid metabolism - Pseudomonas fragi
KEGG pathway pfz00470
Organism: Pseudomonas fragi (Prokaryotes > Bacteria > other Gammaproteobacteria > Pseudomonas)
Genes are placed on KEGG's reference pathway by orthology. The organism may not use every step.
Only part of this genome's gene assignments is listed here.
Class: Metabolism > Metabolism of other amino acids

[Hydroxyproline degradation, trans-4-hydroxy-L-proline => 2-oxoglutarate (module M00948, partly present)]
Step 1: Hydroxyproline <=> cis-4-Hydroxy-D-proline (R03296, EC 5.1.1.8). Catalysed by 4-hydroxyproline epimerase: AV641_19725.
Step 2: cis-4-Hydroxy-D-proline => 1-Pyrroline-4-hydroxy-2-carboxylate. Reaction R11428.
Step 3: 1-Pyrroline-4-hydroxy-2-carboxylate => 2,5-Dioxopentanoate. 1-Pyrroline-4-hydroxy-2-carboxylate + H2O <=> 2,5-Dioxopentanoate + Ammonia (R02280, EC 3.5.4.22). Catalysed by 1-pyrroline-4-hydroxy-2-carboxylate deaminase: AV641_19730.
Step 4: 2,5-Dioxopentanoate => 2-Oxoglutarate. 2,5-Dioxopentanoate + NADP+ + H2O <=> 2-Oxoglutarate + NADPH + H+ (R00264, EC 1.2.1.26). Catalysed by 2,5-dioxopentanoate dehydrogenase: AV641_08905, AV641_14075, AV641_19735.

[Further reactions]
  L-Arginine <=> D-Arginine (R00567, EC 5.1.1.10). Catalysed by amino-acid racemase: AV641_12985.
  L-Alanine <=> D-Alanine (R00401, EC 5.1.1.1). Catalysed by alanine racemase: alr (AV641_00400).
  D-Alanine => D-Alanyl-D-alanine. ATP + 2 D-Alanine <=> ADP + Orthophosphate + D-Alanyl-D-alanine (R01150, EC 6.3.2.4). Catalysed by D-alanine-D-alanine ligase: AV641_04200.
  L-Aspartate <=> D-Aspartate (R00491, EC 5.1.1.13). Catalysed by aspartate racemase: AV641_11910.
  L-Glutamine <=> D-Glutamine (R00579, EC 5.1.1.10). Catalysed by amino-acid racemase: AV641_12985.
  D-Glutamine => D-Glutamate. D-Glutamine + H2O <=> D-Glutamate + Ammonia (R01579, EC 3.5.1.2, 3.5.1.38). Catalysed by glutaminase: AV641_14445; glutamin-(asparagin-)ase: AV641_14720.
  D-Glutamate => UDP-N-acetylmuramoyl-L-alanyl-D-glutamate. ATP + UDP-N-acetylmuramoyl-L-alanine + D-Glutamate <=> ADP + Orthophosphate + UDP-N-acetylmuramoyl-L-alanyl-D-glutamate (R02783, EC 6.3.2.9). Catalysed by UDP-N-acetylmuramoylalanine--D-glutamate ligase: murD (AV641_04180).
  L-Glutamate <=> D-Glutamate (R00260, EC 5.1.1.3). Catalysed by glutamate racemase: AV641_19120.
  L-Serine <=> D-Serine (R00589, EC 5.1.1.10). Catalysed by amino-acid racemase: AV641_12985.
  D-Serine <=> Pyruvate. D-Serine <=> Pyruvate + Ammonia (R00221, EC 4.3.1.18). Catalysed by D-serine dehydratase: AV641_11310, AV641_21840.
  L-Ornithine <=> D-Ornithine (R00672, EC 5.1.1.10). Catalysed by amino-acid racemase: AV641_12985.
  D-Phenylalanine => Phenylpyruvate. D-Phenylalanine + H2O + Quinone <=> Phenylpyruvate + Ammonia + Hydroquinone (R01374, EC 1.4.5.1). Catalysed by D-amino-acid dehydrogenase: AV641_00410, AV641_01595.
  L-Cysteine <=> D-Cysteine (R00903, EC 5.1.1.10). Catalysed by amino-acid racemase: AV641_12985.
  LL-2,6-Diaminoheptanedioate <=> meso-2,6-Diaminoheptanedioate (R02735, EC 5.1.1.7). Catalysed by diaminopimelate epimerase: AV641_00255.
  meso-2,6-Diaminoheptanedioate => L-Lysine. meso-2,6-Diaminoheptanedioate <=> L-Lysine + CO2 (R00451, EC 4.1.1.20). Catalysed by diaminopimelate decarboxylase: AV641_00250.
  L-Lysine <=> D-Lysine (R00460, EC 5.1.1.10). Catalysed by amino-acid racemase: AV641_12985.
